Amino sugar and nucleotide sugar metabolism in [Acidovorax] ebreus TPSY
Subsystem of KBase model GCF_000022305.1, a genome-scale metabolic model of [Acidovorax] ebreus TPSY. It holds 8 reactions and 7 genes.
The model file names no subsystems; reactions are grouped by the subsystem or pathway that their identifiers have in BiGG, VMH, KEGG or MetaCyc, so a group may be only a fragment of its pathway.

- NADP + UDP-MurNAc <=> NADPH + H+ + UDP-N-acetylglucosamine enolpyruvate in the cytosol. UDP-N-acetylmuramate:NADP+ oxidoreductase (EC 1.1.1.158, 1.3.1.98), encoded by DTPSY_RS11225.
- UDP-N-acetylglucosamine + Phosphoenolpyruvate <=> Phosphate + UDP-N-acetylglucosamine enolpyruvate in the cytosol. Phosphoenolpyruvate:UDP-N-acetyl-D-glucosamine 1-carboxyvinyl-transferase (EC 2.5.1.7), encoded by DTPSY_RS01690 and DTPSY_RS03580.
- Acetyl-CoA + D-Glucosamine1-phosphate => CoA + H+ + N-Acetyl-D-glucosamine1-phosphate in the cytosol. Acetyl-CoA:D-glucosamine-1-phosphate N-acetyltransferase (EC 2.3.1.157), encoded by DTPSY_RS03045.
- UTP + N-Acetyl-D-glucosamine1-phosphate <=> PPi + UDP-N-acetylglucosamine in the cytosol. UTP:N-acetyl-alpha-D-glucosamine-1-phosphate uridylyltransferase (EC 2.7.7.23), encoded by DTPSY_RS03045.
- H2O + UDP-N-acetylglucosamine => UDP + N-Acetyl-D-mannosamine in the cytosol. UDP-N-acetyl-D-glucosamine 2-epimerase (EC 3.2.1.183, 5.1.3.14), encoded by DTPSY_RS12665.
- UDP-N-acetylglucosamine <=> UDP-N-acetyl-D-galactosamine in the cytosol. UDP-N-acetyl-D-glucosamine 4-epimerase (EC 5.1.3.2, 5.1.3.7), encoded by DTPSY_RS03640.
- UDP-N-acetylglucosamine <=> UDP-N-acetyl-D-mannosamine in the cytosol. UDP-N-acetyl-D-glucosamine 2-epimerase (EC 5.1.3.14), encoded by DTPSY_RS12665.
- D-Glucosamine1-phosphate <=> D-Glucosamine phosphate in the cytosol. D-Glucosamine 1-phosphate 1,6-phosphomutase (EC 5.4.2.10), encoded by DTPSY_RS07405.